MapMan bin: RNA processing > organelle machinery > RNA modification > C-to-U RNA editing > PPR-type RNA editing factor activities > RNA editing factor (MEF13)
Species: Sorghum bicolor
Database: MapMan bin assignment (PLAZA 5.0)
Identifier: 16.11.3.3.4.11
Parent bin: RNA processing > organelle machinery > RNA modification > C-to-U RNA editing > PPR-type RNA editing factor activities

Genes assigned to this bin (2):
- LOC8067177 (pentatricopeptide repeat-containing protein At3g02330, mitochondrial)
- Sobic.004G291100
